Oxidative phosphorylation in Neomicrococcus lactis

Class: Energy metabolism. Proteins placed by automatic annotation (unreviewed entries).

Member: cytochrome-c oxidase (EC 7.1.1.9). Genes: BKA12_000812 (A0A7W8YAB3)
  4 Fe(II)-[cytochrome c] + O2 + 8 H(+)(in) = 4 Fe(III)-[cytochrome c] + 2 H2O + 4 H(+)(out) [RHEA:11436]
